One subsystem of AGORA2 Proteus mirabilis CYPM1, a genome-scale metabolic model of Proteus mirabilis CYPM1, version 2.01: 22 reactions and 14 genes.
Reactions are grouped by the subsystem they have in other AGORA2 strains.

1. oxidoreductase, EC 1.14.13.-
   2-Octaprenyl-3-methyl-6-methoxy-1,4-benzoquinone + NADPH + O2 => H2O + NADP+ + 2-Octaprenyl-3-methyl-5-hydroxy-6-methoxy-1,4-benzoquinone  (cytoplasm)
   Genes: Proteus_mirabilis_CYPM1__.RAST.CDS.1022
   MetaNetX MNXR60025

2. 3-demethylubiquinone-9 3-o-methyltransferase, EC 2.1.1.64
   S-Adenosyl-L-methionine + 2-Octaprenyl-3-methyl-5-hydroxy-6-methoxy-1,4-benzoquinone <=> S-Adenosyl-L-homocysteine + Ubiquinone-8  (cytoplasm)
   Genes: Proteus_mirabilis_CYPM1__.RAST.CDS.2214
   MetaNetX MNXR85363

3. Chorismate pyruvate lyase, EC 4.1.3.40
   chorismate => 4-hydroxybenzoate + Pyruvate  (cytoplasm)
   Genes: Proteus_mirabilis_CYPM1__.RAST.CDS.3131
   MetaNetX MNXR1161

4. Hydroxybenzoate octaprenyltransferase, EC 2.5.1.39
   4-hydroxybenzoate + all-trans-Octaprenyl diphosphate => 3-Octaprenyl-4-hydroxybenzoate + Diphosphate  (cytoplasm)
   Genes: Proteus_mirabilis_CYPM1__.RAST.CDS.3130
   MetaNetX MNXR55621

5. Octaprenyl-hydroxybenzoate decarboxylase, EC 4.1.1.-
   3-Octaprenyl-4-hydroxybenzoate + H+ => 2-Octaprenylphenol + CO2  (cytoplasm)
   Genes: Proteus_mirabilis_CYPM1__.RAST.CDS.392 or Proteus_mirabilis_CYPM1__.RAST.CDS.2276
   MetaNetX MNXR3978

6. R04987, EC 1.14.13.-
   2-Octaprenylphenol + H+ + NADPH + O2 => 2-Octaprenyl-6-hydroxyphenol + H2O + NADP+  (cytoplasm)
   Genes: Proteus_mirabilis_CYPM1__.RAST.CDS.386
   MetaNetX MNXR15867

7. 2-octaprenyl-6-hydroxyphenol methylase, EC 2.1.1.222, 2.1.1.64
   2-Octaprenyl-6-hydroxyphenol + S-Adenosyl-L-methionine => 2-Octaprenyl-6-methoxyphenol + S-Adenosyl-L-homocysteine + H+  (cytoplasm)
   Genes: Proteus_mirabilis_CYPM1__.RAST.CDS.2214
   MetaNetX MNXR3953

8. 2-octaprenyl-6-methoxyphenol hydroxylase, EC 1.14.13.-
   2-Octaprenyl-6-methoxyphenol + O2 => 2-Octaprenyl-6-methoxy-1,4-benzoquinone + H2O  (cytoplasm)
   Genes: Proteus_mirabilis_CYPM1__.RAST.CDS.2482
   MetaNetX MNXR80794

9. 2-octaprenyl-6-methoxyphenol hydroxylase (anaerobic), EC 1.14.13.-
   2-Octaprenyl-6-methoxyphenol + 2 ATP + 3 H2O + NAD+ => 2-Octaprenyl-6-methoxy-1,4-benzoquinol + 2 ADP + 3 H+ + NADH + 2 phosphate  (cytoplasm)

10. 2-Octaprenyl-6-methoxy-benzoquinol methylase, EC 2.1.1.201
   2-Octaprenyl-6-methoxy-1,4-benzoquinol + S-Adenosyl-L-methionine => 2-Octaprenyl-3-methyl-6-methoxy- 1,4-benzoquinol + S-Adenosyl-L-homocysteine + H+  (cytoplasm)
   MetaNetX MNXR69584

11. 2-Octaprenyl-3-methyl-6-methoxy-1,4-benzoquinol hydroxylase (anaerobic), EC 1.14.13.-
   2-Octaprenyl-3-methyl-6-methoxy- 1,4-benzoquinol + 2 ATP + 3 H2O + NAD+ => 2-Octaprenyl-3-methyl-5-hydroxy-6-methoxy-1,4-benzoquinol + 2 ADP + 3 H+ + NADH + 2 phosphate  (cytoplasm)
   MetaNetX MNXR69587

12. 3-Dimethylubiquinonol 3-methyltransferase, EC 2.1.1.64
   2-Octaprenyl-3-methyl-5-hydroxy-6-methoxy-1,4-benzoquinol + S-Adenosyl-L-methionine => S-Adenosyl-L-homocysteine + H+ + Ubiquinol-8  (cytoplasm)
   MetaNetX MNXR1632

13. 2-Octaprenylphenol hydroxylase (anaerobic)
   2-Octaprenylphenol + 2 ATP + 3 H2O + NAD+ => 2-Octaprenyl-6-hydroxyphenol + 2 ADP + 3 H+ + NADH + 2 phosphate  (cytoplasm)
   MetaNetX MNXR3981

14. isochorismate synthase, EC 5.4.99.6
   chorismate <=> Isochorismate  (cytoplasm)
   Genes: Proteus_mirabilis_CYPM1__.RAST.CDS.2228 or Proteus_mirabilis_CYPM1__.RAST.CDS.2228
   MetaNetX MNXR3070

15. 2-succinyl-5-enolpyruvyl-6-hydroxy-3-cyclohexene-1-carboxylic-acid synthase, EC 2.2.1.9
   2-Oxoglutarate + H+ + Isochorismate => 2-Succinyl-5-enolpyruvyl-6-hydroxy-3-cyclohexene-1-carboxylate + CO2  (cytoplasm)
   Genes: Proteus_mirabilis_CYPM1__.RAST.CDS.2227
   MetaNetX MNXR57284

16. 2-succinyl-6-hydroxy-2,4-cyclohexadiene-1-carboxylate synthase, EC 4.2.99.20
   2-Succinyl-5-enolpyruvyl-6-hydroxy-3-cyclohexene-1-carboxylate => 2-Succinyl-6-hydroxy-2,4-cyclohexadiene-1-carboxylate + Pyruvate  (cytoplasm)
   Genes: Proteus_mirabilis_CYPM1__.RAST.CDS.2226
   MetaNetX MNXR57288

17. O-succinylbenzoate-CoA synthase, EC 4.2.1.-
   2-Succinyl-6-hydroxy-2,4-cyclohexadiene-1-carboxylate => H2O + o-Succinylbenzoate  (cytoplasm)
   Genes: Proteus_mirabilis_CYPM1__.RAST.CDS.2224
   MetaNetX MNXR4945

18. o-succinylbenzoate-CoA ligase, EC 6.2.1.26
   ATP + CoA + o-Succinylbenzoate => AMP + Diphosphate + O-Succinylbenzoyl-CoA  (cytoplasm)
   Genes: Proteus_mirabilis_CYPM1__.RAST.CDS.2223
   MetaNetX MNXR4944

19. 1,4-dihydroxy-2-naphthoyl-CoA synthase
   H+ + O-Succinylbenzoyl-CoA => 1,4-Dihydroxy-2-naphthoyl-CoA + H2O  (cytoplasm)
   Genes: Proteus_mirabilis_CYPM1__.RAST.CDS.2225

20. naphthoate synthase, EC 4.1.3.36
   O-Succinylbenzoyl-CoA => CoA + 1,4-Dihydroxy-2-naphthoate  (cytoplasm)
   Genes: Proteus_mirabilis_CYPM1__.RAST.CDS.2225
   MetaNetX MNXR3857

21. 1,4-dihydroxy-2-naphthoate octaprenyltransferase, EC 2.5.1.74
   1,4-Dihydroxy-2-naphthoate + H+ + all-trans-Octaprenyl diphosphate => 2-Demethylmenaquinol 8 + CO2 + Diphosphate  (cytoplasm)
   MetaNetX MNXR55224

22. S-adenosylmethione:2-demthylmenaquinole methyltransferase (menaquinone 8), EC 2.1.1.163
   2-Demethylmenaquinol 8 + S-Adenosyl-L-methionine => S-Adenosyl-L-homocysteine + H+ + Menaquinol 8  (cytoplasm)
   MetaNetX MNXR710

Genes: Proteus_mirabilis_CYPM1__.RAST.CDS.1022, Proteus_mirabilis_CYPM1__.RAST.CDS.2482, Proteus_mirabilis_CYPM1__.RAST.CDS.3131, Proteus_mirabilis_CYPM1__.RAST.CDS.2225, Proteus_mirabilis_CYPM1__.RAST.CDS.2214, Proteus_mirabilis_CYPM1__.RAST.CDS.3130, Proteus_mirabilis_CYPM1__.RAST.CDS.2228, Proteus_mirabilis_CYPM1__.RAST.CDS.386, Proteus_mirabilis_CYPM1__.RAST.CDS.392, Proteus_mirabilis_CYPM1__.RAST.CDS.2276, Proteus_mirabilis_CYPM1__.RAST.CDS.2227, Proteus_mirabilis_CYPM1__.RAST.CDS.2226, Proteus_mirabilis_CYPM1__.RAST.CDS.2223, Proteus_mirabilis_CYPM1__.RAST.CDS.2224

Subsystem: Ubiquinone and other terpenoid-quinone biosynthesis